Organism: Brassica oleracea
Source: PlantRegMap
Method: promoter motif matches that lie in conserved elements or pass the FunTFBS conservation filter

Targets with a functional binding site (FunTFBS) (21):
LOC106292622, LOC106295878, LOC106326795, LOC106344666, LOC106339630, LOC106294072, LOC106301223, LOC106308315, LOC106307643, LOC106341995, LOC106342516, LOC106339603, LOC106335436, LOC106313201, LOC106341006, LOC106301726, LOC106314757, LOC106303441, LOC106345112, LOC106297351, LOC106305116

Targets with a motif in a conserved element (156):
LOC106339573 LOC106340919 LOC106307630 LOC106312865 LOC106340870 LOC106343493 LOC106306155 LOC106320878 LOC106301458 LOC106343926 LOC106319499 LOC106336975 LOC106331593 LOC106320876 LOC106294739 LOC106343920 LOC106294339 LOC106342504 LOC106342010 LOC106306844 LOC106298967 LOC106342634 LOC106300671 LOC106327870 LOC106293852
LOC106317559 LOC106310714 LOC106307058 LOC106328542 LOC106308139 LOC106318686 LOC106327810 LOC106303824 LOC106317141 LOC106318512 LOC106335671 LOC106316233 LOC106307527 LOC106320877 LOC106321004 LOC106326930 LOC106302724 LOC106341977 LOC106318154 LOC106313594 LOC106306745 LOC106311551 LOC106326953 LOC106343366 LOC106312287
LOC106305636 LOC106336900 LOC106337081 LOC106327788 LOC106339249 LOC106318198 LOC106339982 LOC106336369 LOC106341949 LOC106293169 LOC106300079 LOC106328845 LOC106310135 LOC106322364 LOC106315061 LOC106299797 LOC106302116 LOC106317396 LOC106307843 LOC106306364 LOC106300449 LOC106318624 LOC106312653 LOC106293599 LOC106304611
LOC106335494 LOC106343398 LOC106327495 trnS LOC106340818 LOC106310712 LOC106318312 LOC106311920 LOC106314387 LOC106299949 LOC106332153 LOC106340573 LOC106293442 LOC106295924 LOC106306403 LOC106292544 LOC106304471 LOC106343389 LOC106315318 LOC106311693 LOC106325591 LOC106340774 LOC106306918 LOC106316248 LOC106303791
LOC106339284 LOC106316179 LOC106301255 LOC106334115 LOC106309710 LOC106292806 LOC106310856 LOC106309369 LOC106321006 LOC106300691 LOC106313783 LOC106335937 LOC106340881 LOC106312801 LOC106303498 LOC106331375 LOC106294417 LOC106312081 LOC106299980 LOC106339285 LOC106310391 LOC106303729 LOC106341747 LOC106312456 LOC106299095
LOC106318481 LOC106336092 LOC106324793 LOC106296377 LOC106305593 LOC106311519 LOC106316883 LOC106294749 LOC106307020 LOC106337048 LOC106318078 LOC106319389 LOC106312660 LOC106321764 orf135 LOC106307445 LOC106310710 LOC106326686 LOC106293382 LOC106294752 LOC106308131 LOC106309515 LOC106294908 LOC106307776 LOC106319096
LOC106312488 LOC106299978 LOC106316393 LOC106331890 LOC106332974 LOC106314388

Regulon: LOC106317148 targets
Product: transcription factor MYB12
